L-alanine degradation via transaminase pathway in Parasteatoda tepidariorum

Class: Amino-acid degradation. Proteins placed by automatic annotation (unreviewed entries).

Sub-pathway: pyruvate from L-alanine
Step 1 of 1: alanine transaminase (EC 2.6.1.2). Genes: A0A2L2XVU2, A0A2L2XWP5, A0A2L2XYY3
  L-alanine + 2-oxoglutarate = pyruvate + L-glutamate [RHEA:19453]
